KRT2: predicted functional interactions
Reactome functional interaction network. Organism: Homo sapiens.

KRT2 has a predicted functional interaction (classifier score) with CASP14 (0.89), KRT1 (0.94), KRT5 (0.94), KRT6A (0.88), KRT6B (0.88), KRT77 (0.96).